Riboflavin biosynthesis in Labilithrix luteola

Class: Cofactor biosynthesis. Proteins placed by automatic annotation (unreviewed entries).

Sub-pathway: 2-hydroxy-3-oxobutyl phosphate from D-ribulose 5-phosphate
Step 1 of 1: 3,4-dihydroxy-2-butanone-4-phosphate synthase (EC 4.1.99.12). Genes: ribB (AKJ09_06690, A0A0K1Q2Z6)
  D-ribulose 5-phosphate = (2S)-2-hydroxy-3-oxobutyl phosphate + formate + H(+) [RHEA:18457]

Sub-pathway: 5-amino-6-(D-ribitylamino)uracil from GTP
Step 1 of 4: GTP cyclohydrolase II (EC 3.5.4.25). Genes: AKJ09_04743 (A0A0K1PY59)
  GTP + 4 H2O = 2,5-diamino-6-hydroxy-4-(5-phosphoribosylamino)-pyrimidine + formate + 2 phosphate + 3 H(+) [RHEA:23704]
Step 2 of 4: diaminohydroxyphosphoribosylaminopyrimidine deaminase (EC 3.5.4.26); 5-amino-6-(5-phosphoribosylamino)uracil reductase (EC 1.1.1.193). Genes: AKJ09_10319 (A0A0K1QCZ5)
  2,5-diamino-6-hydroxy-4-(5-phosphoribosylamino)-pyrimidine + H2O + H(+) = 5-amino-6-(5-phospho-D-ribosylamino)uracil + NH4(+) [RHEA:21868]
  5-amino-6-(5-phospho-D-ribitylamino)uracil + NADP(+) = 5-amino-6-(5-phospho-D-ribosylamino)uracil + NADPH + H(+) [RHEA:17845]

Sub-pathway: riboflavin from 2-hydroxy-3-oxobutyl phosphate and 5-amino-6-(D-ribitylamino)uracil
Step 1 of 2: 6,7-dimethyl-8-ribityllumazine synthase (EC 2.5.1.78). Genes: ribH (AKJ09_06689, A0A0K1Q2I6)
  (2S)-2-hydroxy-3-oxobutyl phosphate + 5-amino-6-(D-ribitylamino)uracil = 6,7-dimethyl-8-(1-D-ribityl)lumazine + phosphate + 2 H2O + H(+) [RHEA:26152]
